Vesicle trafficking > post-Golgi trafficking > target membrane fusion > membrane fusion complexes > Qb-type SNARE components > GOS-group component
Sorghum bicolor, MapMan bin assignment (PLAZA 5.0)

Identifier: 22.3.5.1.2.3
Parent bin: Vesicle trafficking > post-Golgi trafficking > target membrane fusion > membrane fusion complexes > Qb-type SNARE components

Genes assigned to this bin (2):
- LOC8055074 (Golgi SNAP receptor complex member 1-2)
- LOC8066932 (Golgi SNAP receptor complex member 1-1)
